Organism: Clostridium amylolyticum. Proteins placed by automatic annotation (unreviewed entries).

Sub-pathway: UDP from UMP (UMPK route)
Step 1 of 1: UMP kinase (EC 2.7.4.22). Genes: pyrH (SAMN05444401_1390, A0A1M6D9Y7)
  UMP + ATP = UDP + ADP [RHEA:24400]

Sub-pathway: CTP from UDP
Step 2 of 2: CTP synthase (glutamine hydrolyzing) (EC 6.3.4.2). Genes: pyrG (SAMN05444401_0653, A0A1M6B730)
  UTP + L-glutamine + ATP + H2O = CTP + L-glutamate + ADP + phosphate + 2 H(+) [RHEA:26426]
  UTP + NH4(+) + ATP = CTP + ADP + phosphate + 2 H(+) [RHEA:16597]
  L-glutamine + H2O = L-glutamate + NH4(+) [RHEA:15889]

Pathway: CTP biosynthesis via de novo pathway (pyrimidine metabolism) in Clostridium amylolyticum.
